Organism: Thermobacillus composti KWC4. Proteins placed by automatic annotation (unreviewed entries).

Member: preQ1 synthase (EC 1.7.1.13). Genes: queF (Theco_3960, L0EL03)
  7-aminomethyl-7-carbaguanine + 2 NADP(+) = 7-cyano-7-carbaguanine + 2 NADPH + 3 H(+) [RHEA:13409]
Member: tRNA-guanosine(34) preQ1 transglycosylase (EC 2.4.2.29). Genes: tgt (Theco_2515, L0EG59)
  7-aminomethyl-7-carbaguanine + guanosine(34) in tRNA = 7-aminomethyl-7-carbaguanosine(34) in tRNA + guanine [RHEA:24104]
Member: S-adenosylmethionine:tRNA ribosyltransferase-isomerase (EC 2.4.99.17). Genes: queA (Theco_2516, L0EHI3)
  7-aminomethyl-7-carbaguanosine(34) in tRNA + S-adenosyl-L-methionine = epoxyqueuosine(34) in tRNA + adenine + L-methionine + 2 H(+) [RHEA:32155]
Member: epoxyqueuosine reductase (EC 1.17.99.6). Genes: queG (Theco_3052, L0EHE2)
  epoxyqueuosine(34) in tRNA + AH2 = queuosine(34) in tRNA + A + H2O [RHEA:32159]

Pathway: tRNA-queuosine biosynthesis (trna modification) in Thermobacillus composti KWC4.
